Pathway: Novobiocin biosynthesis - Staphylococcus kloosii
KEGG pathway skl00401
Organism: Staphylococcus kloosii (Prokaryotes > Bacteria > Bacilli > Staphylococcus)
Genes are placed on KEGG's reference pathway by orthology. The organism may not use every step.
Class: Metabolism > Biosynthesis of other secondary metabolites

[Reactions]
  L-Tyrosine <=> 3-(4-Hydroxyphenyl)pyruvate. L-Tyrosine + 2-Oxoglutarate <=> 3-(4-Hydroxyphenyl)pyruvate + L-Glutamate (R00734, EC 2.6.1.9). Catalysed by histidinol-phosphate aminotransferase: C7J89_03860, hisC (C7J89_11865).
  Prephenate => 3-(4-Hydroxyphenyl)pyruvate. Prephenate + NAD+ <=> 3-(4-Hydroxyphenyl)pyruvate + CO2 + NADH + H+ (R01728, EC 1.3.1.12). Catalysed by prephenate dehydrogenase: C7J89_08985.
